Molybdopterin biosynthesis in Arsenicicoccus oral taxon 190 F0371

Genome GCF_001189535.1 (Actinomycetota); 9 of 12 orthologous groups present.

- ModA, ABC-type molybdate transport system, periplasmic component (COG0725): ADJ73_RS06510 (WP_050347597.1, 278 aa)
- MoaA, GTP 3',8-cyclase MoaA (COG2896; EC 4.1.99.22): ADJ73_RS12920 (WP_050348602.1, 345 aa)
  GTP + AH2 + S-adenosyl-L-methionine = (8S)-3',8-cyclo-7,8-dihydroguanosine 5'-triphosphate + 5'-deoxyadenosine + L-methionine + A + H(+)
- MoaC, Molybdenum cofactor biosynthesis enzyme MoaC (COG0315; EC 4.6.1.17): ADJ73_RS00745 (WP_253272697.1, 141 aa)
  (8S)-3',8-cyclo-7,8-dihydroguanosine 5'-triphosphate = cyclic pyranopterin phosphate + diphosphate
- MoaE, Molybdopterin synthase catalytic subunit MoaE (COG0314; EC 2.8.1.12): ADJ73_RS08830 (WP_050347975.1, 144 aa)
  2 [molybdopterin-synthase sulfur-carrier protein]-C-terminal-Gly-aminoethanethioate + cyclic pyranopterin phosphate + H2O = molybdopterin + 2 [molybdopterin-synthase sulfur-carrier protein]-C-terminal Gly-Gly + 2 H(+)
- MoaD, Molybdopterin synthase sulfur carrier subunit MoaD (COG1977; EC 2.8.1.12): ADJ73_RS01325 (WP_050346764.1, 98 aa)
  2 [molybdopterin-synthase sulfur-carrier protein]-C-terminal-Gly-aminoethanethioate + cyclic pyranopterin phosphate + H2O = molybdopterin + 2 [molybdopterin-synthase sulfur-carrier protein]-C-terminal Gly-Gly + 2 H(+)
- MobA, Molybdopterin-guanine dinucleotide biosynthesis protein A (COG0746; EC 2.7.7.77): ADJ73_RS06745 (WP_050347636.1, 196 aa)
  Mo-molybdopterin + GTP + H(+) = Mo-molybdopterin guanine dinucleotide + diphosphate
- ThiF, Molybdopterin biosynthesis adenylyltransferase (COG0476; EC 2.7.7.80): ADJ73_RS08750 (WP_050347962.1, 394 aa)
  [molybdopterin-synthase sulfur-carrier protein]-C-terminal Gly-Gly + ATP + H(+) = [molybdopterin-synthase sulfur-carrier protein]-C-terminal Gly-Gly-AMP + diphosphate
- MoeA, Molybdopterin Mo-transferase (COG0303; EC 2.10.1.1): ADJ73_RS00750 (WP_253272627.1, 427 aa)
  adenylyl-molybdopterin + molybdate = Mo-molybdopterin + AMP + H(+)
- MoaB, Molybdopterin adenylyltransferase MoaB/MogA (COG0521; EC 2.7.7.75): ADJ73_RS00740 (WP_050349166.1, 151 aa)
  molybdopterin + ATP + H(+) = adenylyl-molybdopterin + diphosphate
Not found in this genome: ModB (COG4149), ModC (COG4148), MobB (COG1763)
